Chorismate biosynthesis in Gelidibacter algens

Class: Metabolic intermediate biosynthesis. Proteins placed by automatic annotation (unreviewed entries).

Sub-pathway: chorismate from D-erythrose 4-phosphate and phosphoenolpyruvate
Step 3 of 7: 3-dehydroquinate dehydratase (EC 4.2.1.10). Genes: aroQ (LX77_00772, A0A1A7R528)
  3-dehydroquinate = 3-dehydroshikimate + H2O [RHEA:21096]
Step 5 of 7: shikimate kinase (EC 2.7.1.71). Genes: aroK (LX77_03576, A0A1A7R117)
  shikimate + ATP = 3-phosphoshikimate + ADP + H(+) [RHEA:13121]
Step 6 of 7: 3-phosphoshikimate 1-carboxyvinyltransferase (EC 2.5.1.19). Genes: aroA (LX77_02462, A0A1A7R354)
  3-phosphoshikimate + phosphoenolpyruvate = 5-O-(1-carboxyvinyl)-3-phosphoshikimate + phosphate [RHEA:21256]
Step 7 of 7: chorismate synthase (EC 4.2.3.5). Genes: aroC (LX77_00893, A0A1A7R4Y4)
  5-O-(1-carboxyvinyl)-3-phosphoshikimate = chorismate + phosphate [RHEA:21020]
